Organism: Beta vulgaris

Inferred computationally, by protein orthology, from the curated rice pathway; names of forms and residue numbers follow that pathway's proteins.

Steps (the source gives no order; links and order are inferred where one step's product is used by another):

(1) transport of OsEGT2 from cytosol to nucleus
Inputs: BVRB_013620 [cytosol]
Outputs: BVRB_013620 [nucleoplasm]
Leads to: step 2, step 3

(2) Interaction between OsEGT2 and OsGXM
Inputs: BVRB_013620 + LOC104884458
Outputs: OsEGT2-OsGXM
Compartment: nucleoplasm
Where:
  OsEGT2-OsGXM = complex of BVRB_013620, LOC104884458

(3) Oligomerization of OsEGT2
Inputs: 8 BVRB_013620
Outputs: EGT2TF complex
Compartment: nucleoplasm
Where:
  EGT2TF complex = complex of 8 BVRB_013620

(4) Expression of OsDrAp2
Outputs: LOC104887609
Compartment: nucleoplasm

(5) phosphorylation of OsEGT2
Inputs: BVRB_013620 + ATP
Outputs: ADP + phospho-BVRB_013620 + H+
Compartment: cytosol
Catalyst: CPK3 (LOC104892495) [plasma membrane], obsolete calcium-dependent protein kinase activity
Where:
  phospho-BVRB_013620: with O-phospho-L-serine

(6) Expression of OsEGT1
Outputs: OsEGT1 (LOC104895042)
Compartment: nucleoplasm

Participating genes (sub-pathways included) (16): BVRB_013620, LOC104884458, LOC104887609, LOC104887645, LOC104890306, LOC104891015, LOC104892228, LOC104892465, LOC104892495, LOC104895042, LOC104895045, LOC104895046, LOC104899994, LOC104901666, LOC104902979, LOC104908898
Oryza sativa Japonica Group genes: CPK13, CPK5, RBOHE, RBOHF

These steps make up the pathway: Root angle formation: elongation and curvature response
Plant Reactome R-BVU-9916190; GO: gravitropism (GO:0009630)

Parent pathway: Root gravitropism
Contains the pathways:
- Reactive oxygen species (ROS) homeostasis